Organism: Pseudoalteromonas phenolica KCTC 12086, genome GCF_001444405.1 (Gammaproteobacteria); 14 of 16 orthologous groups of one pathway present.

- GltA, Citrate synthase (COG0372; EC 2.3.3.16): PP2015_RS08875 (WP_058029934.1, 428 aa), PP2015_RS17885 (WP_058031841.1, 373 aa)
  oxaloacetate + acetyl-CoA + H2O = citrate + CoA + H(+)
- AcnA, Aconitase A (COG1048; EC 4.2.1.3): PP2015_RS17890 (WP_058031843.1, 863 aa)
  citrate = D-threo-isocitrate
- AcnB, Aconitase B (COG1049; EC 4.2.1.3): PP2015_RS08600 (WP_083496551.1, 938 aa)
  citrate = D-threo-isocitrate
- IcdM, Isocitrate dehydrogenase (COG2838; EC 1.1.1.42): PP2015_RS07535 (WP_058029683.1, 740 aa)
  D-threo-isocitrate + NADP(+) = 2-oxoglutarate + CO2 + NADPH
- LeuB, Isocitrate dehydrogenase (COG0473; EC 1.1.1.42): PP2015_RS00495 (WP_058028413.1, 358 aa), PP2015_RS21295 (WP_058032489.1, 335 aa)
  D-threo-isocitrate + NADP(+) = 2-oxoglutarate + CO2 + NADPH
- SucA, 2-oxoglutarate dehydrogenase complex, dehydrogenase (E1) component (COG0567; EC 1.2.4.2): PP2015_RS08850 (WP_058029929.1, 937 aa)
  N(6)-[(R)-lipoyl]-L-lysyl-[protein] + 2-oxoglutarate + H(+) = N(6)-[(R)-S(8)-succinyldihydrolipoyl]-L-lysyl-[protein] + CO2
- SucD, Succinyl-CoA synthetase, alpha subunit (COG0074; EC 6.2.1.5): PP2015_RS08835 (WP_058029926.1, 290 aa)
  succinate + ATP + CoA = succinyl-CoA + ADP + phosphate
- SucC, Succinyl-CoA synthetase, beta subunit (COG0045; EC 6.2.1.5): PP2015_RS08840 (WP_058029927.1, 388 aa)
  succinate + ATP + CoA = succinyl-CoA + ADP + phosphate
- SdhA, Succinate dehydrogenase, flavoprotein subunit (COG1053; EC 1.3.5.1): PP2015_RS08860 (WP_058029931.1, 590 aa)
  a quinone + succinate = fumarate + a quinol
- SdhB/FrdB, Succinate dehydrogenase, Fe-S protein subunit (COG0479; EC 1.3.5.1): PP2015_RS08855 (WP_058029930.1, 236 aa)
  a quinone + succinate = fumarate + a quinol
- TtdA, Fumarate hydratase class I, N-terminal domain (COG1951; EC 4.2.1.2): PP2015_RS06415 (WP_058029482.1, 508 aa)
  (S)-malate = fumarate + H2O
- FumA, Fumarate hydratase class I, C-terminal domain (COG1838; EC 4.2.1.2): PP2015_RS06415 (WP_058029482.1, 508 aa)
  (S)-malate = fumarate + H2O
- FumC, Fumarase hydratase, class II (COG0114; EC 4.2.1.2): PP2015_RS06425 (WP_058029483.1, 458 aa)
  (S)-malate = fumarate + H2O
- Mdh, Malate dehydrogenase (COG0039; EC 1.1.1.37): PP2015_RS14125 (WP_058030924.1, 313 aa)
  (S)-malate + NAD(+) = oxaloacetate + NADH + H(+)
Not found in this genome: Icd (COG0538), AllD (COG2055)

Pathway or system: TCA cycle.
